Lipoprotein biosynthesis (diacylglyceryl transfer) in Pandoraea horticolens

Class: Protein modification. Proteins placed by automatic annotation (unreviewed entries).

Member: phosphatidylglycerol--prolipoprotein diacylglyceryl transferase (EC 2.5.1.145). Genes: lgt (PHO31112_05080, A0A5E4Z6T9)
  L-cysteinyl-[prolipoprotein] + a 1,2-diacyl-sn-glycero-3-phospho-(1'-sn-glycerol) = an S-1,2-diacyl-sn-glyceryl-L-cysteinyl-[prolipoprotein] + sn-glycerol 1-phosphate + H(+) [RHEA:56712]
